Fatty acid synthesis in Nitratiruptor tergarcus DSM 16512
Subsystem of EMBL GEMs Nitratiruptor tergarcus DSM 16512, a genome-scale metabolic model of Nitratiruptor tergarcus DSM 16512. It holds 4 reactions and 4 genes.
The model file names no subsystems; reactions are grouped by the subsystem or pathway that their identifiers have in BiGG, VMH, KEGG or MetaCyc, so a group may be only a fragment of its pathway.

1. Fatty acid biosynthesis (n-C10:0)
   Acetoacetyl-ACP + 11 H+ + 3 Malonyl-[acyl-carrier protein] + 8 NADPH → 3 Acyl carrier protein + 3 CO2 + Decanoyl-ACP (n-C10:0ACP) + 4 H2O + 8 NADP+  (cytosol)

2. Fatty acid biosynthesis (n-C12:0)
   Decanoyl-ACP (n-C10:0ACP) + 3 H+ + Malonyl-[acyl-carrier protein] + 2 NADPH → Acyl carrier protein + CO2 + Dodecanoyl-ACP (n-C12:0ACP) + H2O + 2 NADP+  (cytosol)

3. C180SN
   Acetoacetyl-ACP + 23 H+ + 7 Malonyl-[acyl-carrier protein] + 16 NADPH → 7 Acyl carrier protein + 7 CO2 + 8 H2O + 16 NADP+ + Octadecanoyl-ACP (n-C18:0ACP)  (cytosol)
   Genes: WP_084274583.1 and WP_084274676.1 and WP_084274678.1 and WP_084275458.1

4. Fatty acid biosynthesis (n-C16:1)
   2 H+ + Malonyl-[acyl-carrier protein] + Myristoyl-ACP (n-C14:0ACP) + NADPH → Acyl carrier protein + CO2 + H2O + Cis-hexadec-9-enoyl-[acyl-carrier protein] (n-C16:1) + NADP+  (cytosol)